A KEGG organism pathway
Organism: Sandaracinus amylolyticus (Prokaryotes > Bacteria > Myxococcota > Sandaracinus)
Derived from the reference map by orthology, which does not show that the pathway is active here.

[Reactions]
- L-Tryptophan => L-Formylkynurenine. L-Tryptophan + Oxygen <=> L-Formylkynurenine (R00678, EC 1.13.11.11). Catalysed by tryptophan 2,3-dioxygenase: DB32_000632.
- 3-Hydroxy-L-kynurenine => 3-Hydroxyanthranilate. 3-Hydroxy-L-kynurenine + H2O <=> 3-Hydroxyanthranilate + L-Alanine (R02668, EC 3.7.1.3). Catalysed by kynureninase: DB32_001891.
- 3-Hydroxyanthranilate => Cinnavalininate. 2 3-Hydroxyanthranilate + 4 Oxygen <=> Cinnavalininate + 2 Superoxide + 2 Hydrogen peroxide + 2 H+ (R02670, EC 1.11.1.21, 1.11.1.6). Catalysed by catalase: DB32_001550; catalase-peroxidase: DB32_001446.
- Indole-3-acetaldehyde => Indole-3-acetate. Indole-3-acetaldehyde + NAD+ + H2O <=> Indole-3-acetate + NADH + H+ (R02678, EC 1.2.1.3). Catalysed by aldehyde dehydrogenase (NAD+): DB32_002546, DB32_003544.
- (Indol-3-yl)acetamide => Indole-3-acetate. (Indol-3-yl)acetamide + H2O <=> Indole-3-acetate + Ammonia (R03096, EC 3.5.1.4). Catalysed by amidase: DB32_005882.
- L-Formylkynurenine => Formylanthranilate. L-Formylkynurenine + H2O <=> Formylanthranilate + L-Alanine (R03936, EC 3.7.1.3). Catalysed by kynureninase: DB32_001891.
- L-Kynurenine => Anthranilate. L-Kynurenine + H2O <=> Anthranilate + L-Alanine (R00987, EC 3.7.1.3). Catalysed by kynureninase: DB32_001891.
- 3-Hydroxykynurenamine => 4,8-Dihydroxyquinoline. 3-Hydroxykynurenamine + Oxygen <=> 4,8-Dihydroxyquinoline + Ammonia + Hydrogen peroxide (R04907, EC 1.4.3.4). Catalysed by monoamine oxidase: DB32_001500, DB32_002927.
- 2-Oxoadipate => Glutaryl-CoA. 2-Oxoadipate + CoA + NAD+ <=> Glutaryl-CoA + CO2 + NADH + H+ (R01933, EC 1.2.1.-). Catalysed by dihydrolipoyl dehydrogenase: DB32_005885; 2-oxoglutarate dehydrogenase E2 component (dihydrolipoamide succinyltransferase): DB32_002010.
- Glutaryl-CoA => Crotonoyl-CoA. Glutaryl-CoA + Electron-transferring flavoprotein <=> Crotonoyl-CoA + Reduced electron-transferring flavoprotein + CO2 (R02488, EC 1.3.8.6). Catalysed by glutaryl-CoA dehydrogenase: DB32_008554.
- Crotonoyl-CoA => (S)-3-Hydroxybutanoyl-CoA. (S)-3-Hydroxybutanoyl-CoA <=> Crotonoyl-CoA + H2O (R03026, EC 4.2.1.17). Catalysed by 3-hydroxyacyl-CoA dehydrogenase / enoyl-CoA hydratase / 3-hydroxybutyryl-CoA epimerase: DB32_001948.
- (S)-3-Hydroxybutanoyl-CoA => Acetoacetyl-CoA. (S)-3-Hydroxybutanoyl-CoA + NAD+ <=> Acetoacetyl-CoA + NADH + H+ (R01975, EC 1.1.1.35). Catalysed by 3-hydroxyacyl-CoA dehydrogenase / enoyl-CoA hydratase / 3-hydroxybutyryl-CoA epimerase: DB32_001948.
- Acetoacetyl-CoA => Acetyl-CoA. 2 Acetyl-CoA <=> CoA + Acetoacetyl-CoA (R00238, EC 2.3.1.9). Catalysed by acetyl-CoA C-acetyltransferase: DB32_000278, DB32_001564, DB32_004176, DB32_008463.
- 5-Hydroxykynurenamine => 4,6-Dihydroxyquinoline. 5-Hydroxykynurenamine + H2O + Oxygen <=> 4,6-Dihydroxyquinoline + Ammonia + Hydrogen peroxide + H2O (R04908, EC 1.4.3.4). Catalysed by monoamine oxidase: DB32_001500, DB32_002927.
- Serotonin => 5-Hydroxyindoleacetaldehyde. Serotonin + H2O + Oxygen <=> 5-Hydroxyindoleacetaldehyde + Ammonia + Hydrogen peroxide (R02908, EC 1.4.3.4). Catalysed by monoamine oxidase: DB32_001500, DB32_002927.
- 5-Hydroxyindoleacetaldehyde => 5-Hydroxyindoleacetate. 5-Hydroxyindoleacetaldehyde + NAD+ + H2O <=> 5-Hydroxyindoleacetate + H+ + NADH (R04903, EC 1.2.1.3). Catalysed by aldehyde dehydrogenase (NAD+): DB32_002546, DB32_003544.
- Tryptamine => Indole-3-acetaldehyde. Tryptamine + H2O + Oxygen <=> Indole-3-acetaldehyde + Ammonia + Hydrogen peroxide (R02173, EC 1.4.3.4). Catalysed by monoamine oxidase: DB32_001500, DB32_002927.

The pathway described above: Tryptophan metabolism - Sandaracinus amylolyticus
KEGG pathway samy00380
Class: Metabolism > Amino acid metabolism
